EMBL GEMs Pseudomonas syringae pv syringae B728a: Methionine Metabolism
Organism: Pseudomonas syringae pv syringae B728a
14 reactions and 15 genes.
The model file names no subsystems; reactions are grouped by the subsystem or pathway that their identifiers have in BiGG, VMH, KEGG or MetaCyc, so a group may be only a fragment of its pathway.

reaction | equation | compartment | EC | gene rule | PMID
HSERTA: Homoserine O trans acetylase | Acetyl-CoA + L-Homoserine ⇌ CoA + O Acetyl L homoserine | cytosol | 2.3.1.31 | YP_235715.1 or (YP_233581.1 and YP_233582.1) | -
AHSERL2: O acetylhomoserine  thiol  lyase | Hydrogen sulfide + O Acetyl L homoserine → Acetate + H+ + L-Homocysteine | cytosol | 2.5.1.49 | - | -
AHCi: Adenosylhomocysteinase | S-Adenosyl-L-homocysteine + H2O ⇌ Adenosine + L-Homocysteine | cytosol | 3.3.1.1 | YP_233568.1 | -
CYSTS: Cystathionine beta synthase | L-Homocysteine + L-Serine → L-Cystathionine + H2O | cytosol | 4.2.1.22 | YP_235822.1 | -
CYSTL: Cystathionine b-lyase | L-Cystathionine + H2O → L-Homocysteine + Ammonium + Pyruvate | cytosol | 4.4.1.8 | YP_233715.1 or YP_234755.1 | -
HCYSMT: Homocysteine S-methyltransferase | S-Adenosyl-L-methionine + L-Homocysteine → S-Adenosyl-L-homocysteine + H+ + L-Methionine | cytosol | 2.1.1.10 | YP_234069.1 | -
METAT: Methionine adenosyltransferase | ATP + H2O + L-Methionine → S-Adenosyl-L-methionine + Phosphate + Diphosphate | cytosol | 2.5.1.6 | YP_237859.1 | -
METGL: Methionine g lyase | H2O + L-Methionine → 2-Oxobutanoate + Ammonium + Methanethiol | cytosol | 4.4.1.11 | YP_234755.1 | -
METOX1s: Methionine oxidation (spontaneous) | Hydrogen peroxide + L-Methionine → H2O + L-Methionine Sulfoxide | cytosol | - | none (spontaneous) | -
METSOXR1: L-methionine-S-oxide reductase | L-Methionine Sulfoxide + Reduced thioredoxin → H2O + L-Methionine + Oxidized thioredoxin | cytosol | 1.8.4.14 | (YP_233411.1 and YP_237836.1) or (YP_237534.1 and YP_237836.1) | -
METOX2s: Methionine oxidation 2 (spontaneous) | Hydrogen peroxide + L-Methionine → H2O + L-methionine-R-sulfoxide | cytosol | - | none (spontaneous) | -
METSOXR2: L-methionine-R-sulfoxide reductase | L-methionine-R-sulfoxide + Reduced thioredoxin → H2O + L-Methionine + Oxidized thioredoxin | cytosol | 1.8.4.14 | YP_236684.1 or (YP_233411.1 and YP_236684.1) or (YP_236684.1 and YP_237534.1) | -
METS: Methionine synthase | 5-Methyltetrahydrofolate + L-Homocysteine → H+ + L-Methionine + 5,6,7,8-Tetrahydrofolate | cytosol | 2.1.1.13 | YP_235541.1 or YP_236984.1 | -
METS_1: METS | 5-Methyltetrahydrofolate + L-Homocysteine → L-Methionine + 5,6,7,8-Tetrahydrofolate | cytosol | 2.1.1.13 | YP_236984.1 | -